Organism: Homo sapiens
Evidence: text mining, prediction, high-throughput screens or automatic expansion of pathway diagrams; not curated as such by hand

Text-mined or predicted regulation:
ETS1 (Protein C-ets-1) regulates transcription of [this gene product] [PAZAR, DoRothEA confidence D; PMID 20019798]
Transcription factors without a cited paper, each regulates transcription of [this gene product]: CEBPA, EGR1, FOS, FOXA1, HNF4A, PRDM14, TFAP2C [PAZAR, DoRothEA confidence D]; ESR1 [HOCOMOCO, PAZAR, DoRothEA confidence C]; TERF1 [ReMap, DoRothEA confidence D]

Target: SPATA21
Identifier: Q7Z572
Protein name: Spermatogenesis-associated protein 21